# Cell wall organisation > hemicellulose > heteromannan > biosynthesis > galactoglucomannan galactosyltransferase (MUCI10)

Organism: Manihot esculenta
Source: MapMan bin assignment (MapMan store resource 540)

Genes assigned to this bin (2):
- LOC110630251 (putative glycosyltransferase 7)
- LOC110627299 (putative glycosyltransferase 7)

Identifier: 21.2.3.1.3
Parent bin: Cell wall organisation > hemicellulose > heteromannan > biosynthesis
